Aminosugar metabolism in Mycoplasma hyopneumoniae 168
Subsystem of AGORA2 Mycoplasma hyopneumoniae 168, a genome-scale metabolic model of Mycoplasma hyopneumoniae 168, version 2.01. It holds 9 reactions and 8 genes.
Reactions are grouped by the subsystem they have in other AGORA2 strains.

1. Phosphoacetylglucosamine Mutase (ACGAMPM), EC 5.4.2.3
   N-acetyl-D-glucosamine 6-phosphate(2-) <-> N-Acetyl-D-glucosamine 1-phosphate  (cytoplasm)
   Genes: WP_014579625.1 or MHP168_RS00765 or MHP168_RS00760

2. N-Acetylneuraminate 9-Phosphate Pyruvate-Lyase (Pyruvate-Phosphorylating) (ACNAM9PL), EC 2.5.1.57
   N-acetyl-D-mannosamine 6-phosphate(2-) + H2O + Phosphoenolpyruvate -> N-Acetylneuraminate 9-phosphate + phosphate  (cytoplasm)
   Genes: WP_014579877.1

3. N-acetylneuraminate synthase (ACNAMS), EC 2.5.1.56, 4.1.3.19
   N-acetyl-D-mannosamine + H2O + Phosphoenolpyruvate -> N-acetylneuraminate + phosphate  (cytoplasm)
   Genes: WP_014579877.1

4. N-Acetylglucosamine-6-Phosphate Deacetylase (AGDC), EC 3.5.1.25
   N-acetyl-D-glucosamine 6-phosphate(2-) + H2O -> Acetate + D-Glucosamine 6-phosphate  (cytoplasm)
   Genes: WP_014579962.1 or MHP168_RS03040

5. Glucosamine-6-Phosphate Deaminase (G6PDA), EC 3.5.99.6
   D-Glucosamine 6-phosphate + H2O -> D-Fructose 6-phosphate + Ammonium  (cytoplasm)
   Genes: WP_014579966.1 or MHP168_RS03055

6. UDP-N-acetylglucosamine 2-epimerase (UAG2E), EC 5.1.3.14
   UDP-N-acetyl-alpha-D-glucosamine(2-) <-> UDP-N-acetyl-D-mannosamine  (cytoplasm)

7. beta-1,4-N-acetylmannosaminyltransferase (UACMAMAT), EC 2.4.1.187
   UDP-N-acetyl-D-mannosamine + Undecaprenyl diphospho N-acetyl-glucosamine <-> N-Acetyl-beta-D-mannosaminyl-1,4-N-acetyl-D- glucosaminyldiphosphoundecaprenol + H+ + UDP  (cytoplasm)

8. UDP-N-Acetylglucosamine 4-Epimerase (UAG4E), EC 5.1.3.7
   UDP-N-acetyl-alpha-D-glucosamine(2-) <-> UDP-N-acetyl-D-galactosamine(2-)  (cytoplasm)

9. UDP-N-acetylglucosamine 1-carboxyvinyltransferase (EC 2.5.1.7) (UAGCVT_r)
   Phosphoenolpyruvate + UDP-N-acetyl-alpha-D-glucosamine(2-) <-> phosphate + UDP-N-acetyl-3-O-(1-carboxyvinyl)-D-glucosamine  (cytoplasm)